AGORA2 Bacteroides nordii ERR2221135: Citric acid cycle
Organism: Bacteroides nordii ERR2221135
16 reactions and 14 genes.

- Citrate <-> cis-Aconitate + H2O in the cytosol. aconitase (half-reaction A, Citrate hydro-lyase) (EC 4.2.1.3), encoded by ERR2221135.contigs.RAST.CDS.3158 and unknown gene. MetaNetX MNXR443.
- cis-Aconitate + H2O <-> Isocitrate in the cytosol. aconitase (half-reaction B, Isocitrate hydro-lyase) (EC 4.2.1.3), encoded by ERR2221135.contigs.RAST.CDS.3158 and unknown gene. MetaNetX MNXR30609.
- Isocitrate + NAD+ <-> 2-Oxoglutarate + CO2 + NADH in the cytosol. isocitrate dehydrogenase NAD (EC 1.1.1.41), no gene assigned. MetaNetX MNXR31728.
- Isocitrate + NADP+ <-> 2-Oxoglutarate + CO2 + NADPH in the cytosol. isocitrate dehydrogenase (NADP) (EC 1.1.1.42), no gene assigned.
- CO2 + Reduced ferredoxin + Succinyl-CoA <-> 2-Oxoglutarate + CoA + Oxidized ferredoxin + H+ in the cytosol. 2-oxoglutarate synthase (rev) (EC 1.2.7.3), encoded by (ERR2221135.contigs.RAST.CDS.2968 or ERR2221135.contigs.RAST.CDS.692) or ERR2221135.contigs.RAST.CDS.695 or (ERR2221135.contigs.RAST.CDS.2969 or ERR2221135.contigs.RAST.CDS.694) or ERR2221135.contigs.RAST.CDS.691. MetaNetX MNXR84838.
- Citrate + CoA + H+ <-> Acetyl-CoA + H2O + Oxaloacetate in the cytosol. Oxaloacetate synthase, reversible (EC 2.3.3.1, 2.3.3.3, 4.1.3.7), encoded by ERR2221135.contigs.RAST.CDS.3160. MetaNetX MNXR1298.
- L-malate + NAD+ <-> H+ + NADH + Oxaloacetate in the cytosol. Malate Dehydrogenase (EC 1.1.1.299, 1.1.1.37), encoded by ERR2221135.contigs.RAST.CDS.3465 or ERR2221135.contigs.RAST.CDS.2272. Rhea 21435; KEGG R00342; MetaNetX MNXR101439.
- ATP + Oxaloacetate <-> ADP + CO2 + Phosphoenolpyruvate in the cytosol. phosphoenolpyruvate carboxykinase (EC 4.1.1.49), encoded by ERR2221135.contigs.RAST.CDS.2971. MetaNetX MNXR4383.
- FADH2 + Ubiquinone-8 <-> FAD + Ubiquinol-8 in the cytosol. succinate dehyrdogenase (EC 1.3.99.1), encoded by ERR2221135.contigs.RAST.CDS.2651 and ERR2221135.contigs.RAST.CDS.2649. MetaNetX MNXR84240.
- Fumarate + Menaquinol 8 -> Menaquinone 8 + Succinate in the cytosol. fumarate reductase (EC 1.3.99.1), encoded by ERR2221135.contigs.RAST.CDS.2649 or (ERR2221135.contigs.RAST.CDS.2651 and ERR2221135.contigs.RAST.CDS.2649). MetaNetX MNXR26704.
- FAD + Succinate <-> FADH2 + Fumarate in the cytosol. succinate dehydrogenase (EC 1.3.5.2), encoded by ERR2221135.contigs.RAST.CDS.2651 and ERR2221135.contigs.RAST.CDS.2649 and unknown gene. MetaNetX MNXR82874.
- 2-Demethylmenaquinol 8 + Fumarate -> 2-Demethylmenaquinone 8 + Succinate in the cytosol. fumarate reductase (EC 1.3.99.1), encoded by ERR2221135.contigs.RAST.CDS.2649 or (ERR2221135.contigs.RAST.CDS.2649 and ERR2221135.contigs.RAST.CDS.2651). MetaNetX MNXR69006.
- Ubiquinone-8 + Succinate -> Fumarate + Ubiquinol-8 in the cytosol. succinate dehydrogenase (irreversible) (EC 1.3.5.2), encoded by ERR2221135.contigs.RAST.CDS.2649 or (ERR2221135.contigs.RAST.CDS.2649 and ERR2221135.contigs.RAST.CDS.2651). MetaNetX MNXR69008.
- Fumarate + Ubiquinol-8 -> Ubiquinone-8 + Succinate in the cytosol. fumarate reductase (EC 1.3.99.1), no gene assigned.
- ATP + CoA + Succinate <-> ADP + phosphate + Succinyl-CoA in the cytosol. succinyl-CoA synthetase (ADP-forming) (EC 6.2.1.5), no gene assigned. MetaNetX MNXR4958.
- Fumarate + H2O <-> L-malate in the cytosol. Fumarase (EC 4.2.1.2), encoded by ERR2221135.contigs.RAST.CDS.272. Rhea 12463; KEGG R01082; MetaNetX MNXR99705.

Genes: ERR2221135.contigs.RAST.CDS.3158, ERR2221135.contigs.RAST.CDS.2649, ERR2221135.contigs.RAST.CDS.2651, ERR2221135.contigs.RAST.CDS.272, ERR2221135.contigs.RAST.CDS.3465, ERR2221135.contigs.RAST.CDS.2272, ERR2221135.contigs.RAST.CDS.3160, ERR2221135.contigs.RAST.CDS.2968, ERR2221135.contigs.RAST.CDS.692, ERR2221135.contigs.RAST.CDS.695, ERR2221135.contigs.RAST.CDS.2969, ERR2221135.contigs.RAST.CDS.694, ERR2221135.contigs.RAST.CDS.691, ERR2221135.contigs.RAST.CDS.2971